KDO(2)-lipid A biosynthesis in Pseudovibrio exalbescens

Class: Glycolipid biosynthesis. Proteins placed by automatic annotation (unreviewed entries).

Other members. Genes: acpP (A3843_14725, A0A1U7JE65)
